Pathway: Arginine and proline metabolism - Aeromonas salmonicida subsp. salmonicida A449
KEGG pathway asa00330
Organism: Aeromonas salmonicida subsp. salmonicida A449 (Prokaryotes > Bacteria > other Gammaproteobacteria > Aeromonas)
Projected from a reference pathway through KEGG orthologs, so not all of it need apply to this organism.
Class: Metabolism > Amino acid metabolism

Proline biosynthesis, glutamate => proline (module M00015, complete in this genome):
1. L-Glutamate => L-Glutamyl 5-phosphate. ATP + L-Glutamate <=> ADP + L-Glutamyl 5-phosphate (R00239, EC 2.7.2.11). Catalysed by glutamate 5-kinase: proB (ASA_0893).
2. L-Glutamyl 5-phosphate => L-Glutamate 5-semialdehyde. L-Glutamate 5-semialdehyde + Orthophosphate + NADP+ <=> L-Glutamyl 5-phosphate + NADPH + H+ (R03313, EC 1.2.1.41). Catalysed by glutamate-5-semialdehyde dehydrogenase: proA (ASA_0894).
3. L-Glutamate 5-semialdehyde <=> (S)-1-Pyrroline-5-carboxylate. L-Glutamate 5-semialdehyde <=> (S)-1-Pyrroline-5-carboxylate + H2O (R03314). Non-enzymatic.
4. (S)-1-Pyrroline-5-carboxylate <=> L-Proline. L-Proline + NADP+ <=> (S)-1-Pyrroline-5-carboxylate + NADPH + H+ (R01251, EC 1.5.1.2). Catalysed by pyrroline-5-carboxylate reductase: proC (ASA_3630).

Proline degradation, proline => glutamate (module M00970, complete in this genome):
1. L-Proline => (S)-1-Pyrroline-5-carboxylate. L-Proline + Quinone <=> (S)-1-Pyrroline-5-carboxylate + Hydroquinone (R01253, EC 1.5.5.2). Catalysed by RHH-type transcriptional regulator, proline utilization regulon repressor / proline dehydrogenase / delta 1-pyrroline-5-carboxylate dehydrogenase: putA (ASA_0767).
2. (S)-1-Pyrroline-5-carboxylate <=> L-Glutamate 5-semialdehyde. L-Glutamate 5-semialdehyde <=> (S)-1-Pyrroline-5-carboxylate + H2O (R03314). Non-enzymatic.
3. L-Glutamate 5-semialdehyde => L-Glutamate. L-Glutamate 5-semialdehyde + NADP+ + H2O <=> L-Glutamate + NADPH + H+ (R13148, EC 1.2.1.88). Catalysed by RHH-type transcriptional regulator, proline utilization regulon repressor / proline dehydrogenase / delta 1-pyrroline-5-carboxylate dehydrogenase: putA.

Arginine succinyltransferase pathway, arginine => glutamate (module M00879, partly present):
1. L-Arginine => N2-Succinyl-L-arginine. Succinyl-CoA + L-Arginine <=> CoA + N2-Succinyl-L-arginine (R00832, EC 2.3.1.109). Catalysed by arginine N-succinyltransferase: astA (ASA_1135).
2. N2-Succinyl-L-arginine => N2-Succinyl-L-ornithine. N2-Succinyl-L-arginine + 2 H2O <=> N2-Succinyl-L-ornithine + CO2 + 2 Ammonia (R04189, EC 3.5.3.23). Catalysed by succinylarginine dihydrolase: astB (ASA_3112).
3. N2-Succinyl-L-ornithine => N-Succinyl-L-glutamate 5-semialdehyde. Reaction R04217. No gene is listed for this step.
4. N-Succinyl-L-glutamate 5-semialdehyde => N-Succinyl-L-glutamate. N-Succinyl-L-glutamate 5-semialdehyde + NAD+ + H2O <=> N-Succinyl-L-glutamate + NADH + H+ (R05049, EC 1.2.1.71). Catalysed by succinylglutamic semialdehyde dehydrogenase: astD (ASA_1136).
5. N-Succinyl-L-glutamate => L-Glutamate. N-Succinyl-L-glutamate + H2O <=> L-Glutamate + Succinate (R00411, EC 3.5.1.96). Catalysed by succinylglutamate desuccinylase: astE (ASA_1466).

Polyamine biosynthesis, arginine => agmatine => putrescine => spermidine (module M00133, partly present):
1. L-Arginine => Agmatine. L-Arginine <=> Agmatine + CO2 (R00566, EC 4.1.1.19). Catalysed by arginine decarboxylase: speA (ASA_2740).
2. Agmatine => Putrescine. Reaction R01157. No gene is listed for this step.
3. New starting compound: S-Adenosyl-L-methionine => S-Adenosylmethioninamine. Reaction R00178. No gene is listed for this step.
4. S-Adenosylmethioninamine + Putrescine => Spermidine. S-Adenosylmethioninamine + Putrescine <=> 5'-Methylthioadenosine + Spermidine (R01920, EC 2.5.1.16). Catalysed by spermidine synthase: ASA_4116.

Further reactions:
* gamma-L-Glutamylputrescine => gamma-Glutamyl-gamma-aminobutyraldehyde. gamma-L-Glutamylputrescine + H2O + Oxygen <=> gamma-Glutamyl-gamma-aminobutyraldehyde + Ammonia + Hydrogen peroxide (R07415, EC 1.4.3.-). Catalysed by gamma-glutamylputrescine oxidase: ASA_3018, ASA_3503.
* (S)-1-Pyrroline-5-carboxylate <=> L-Proline. L-Proline + NAD+ <=> (S)-1-Pyrroline-5-carboxylate + NADH + H+ (R01248, EC 1.5.1.2). Catalysed by pyrroline-5-carboxylate reductase: proC.
* L-Ornithine => Putrescine. L-Ornithine <=> Putrescine + CO2 (R00670, EC 4.1.1.17). Catalysed by ornithine decarboxylase: odc (ASA_1256).
* 4-Guanidinobutanamide => 4-Guanidinobutanoate. 4-Guanidinobutanamide + H2O <=> 4-Guanidinobutanoate + Ammonia (R03180, EC 3.5.1.4). Catalysed by amidase: ASA_3615.
* 4-Guanidinobutanal => 4-Guanidinobutanoate. 4-Guanidinobutanal + NAD+ + H2O <=> 4-Guanidinobutanoate + NADH + H+ (R03177, EC 1.2.1.54). Catalysed by 4-guanidinobutyraldehyde dehydrogenase / NAD-dependent aldehyde dehydrogenase: ASA_4155.
* Agmatine => N-Carbamoylputrescine. Agmatine + H2O <=> N-Carbamoylputrescine + Ammonia (R01416, EC 3.5.3.12). Catalysed by agmatine deiminase: ASA_3616.
* 4-Aminobutyraldehyde => 4-Aminobutanoate. 4-Aminobutyraldehyde + NAD+ + H2O <=> 4-Aminobutanoate + NADH + H+ (R02549, EC 1.2.1.-). Catalysed by 4-guanidinobutyraldehyde dehydrogenase / NAD-dependent aldehyde dehydrogenase: ASA_4155.
* Putrescine => N-Acetylputrescine. Acetyl-CoA + Putrescine <=> CoA + N-Acetylputrescine (R01154, EC 2.3.1.57). Catalysed by diamine N-acetyltransferase: speG (ASA_1657).
* Putrescine => 4-Aminobutyraldehyde. Putrescine + Pyruvate <=> 4-Aminobutyraldehyde + L-Alanine (R08714, EC 2.6.1.113). Catalysed by putrescine---pyruvate transaminase: spuC (ASA_0173).
* Spermidine => 4-Aminobutyraldehyde. Spermidine + Oxygen + H2O <=> 1,3-Diaminopropane + 4-Aminobutyraldehyde + Hydrogen peroxide (R01914, EC 1.5.99.6). Catalysed by spermidine dehydrogenase: ASA_2962.
* Spermidine => 4-Aminobutyraldehyde. Spermidine + Acceptor + H2O <=> 1,3-Diaminopropane + 4-Aminobutyraldehyde + Reduced acceptor (R01915, EC 1.5.99.6). Catalysed by spermidine dehydrogenase: ASA_2962.
* L-Glutamate 5-semialdehyde => L-Glutamate. L-Glutamate 5-semialdehyde + NAD+ + H2O <=> L-Glutamate + NADH + H+ (R00245, EC 1.2.1.88). Catalysed by RHH-type transcriptional regulator, proline utilization regulon repressor / proline dehydrogenase / delta 1-pyrroline-5-carboxylate dehydrogenase: putA.
* (S)-1-Pyrroline-5-carboxylate => L-Glutamate. (S)-1-Pyrroline-5-carboxylate + NAD+ + 2 H2O <=> L-Glutamate + NADH + H+ (R00707, EC 1.2.1.88). Catalysed by RHH-type transcriptional regulator, proline utilization regulon repressor / proline dehydrogenase / delta 1-pyrroline-5-carboxylate dehydrogenase: putA.
* L-1-Pyrroline-3-hydroxy-5-carboxylate => Hydroxyproline. Hydroxyproline + NAD+ <=> L-1-Pyrroline-3-hydroxy-5-carboxylate + NADH + H+ (R03291, EC 1.5.1.2). Catalysed by pyrroline-5-carboxylate reductase: proC.
* L-1-Pyrroline-3-hydroxy-5-carboxylate => Hydroxyproline. Hydroxyproline + NADP+ <=> L-1-Pyrroline-3-hydroxy-5-carboxylate + NADPH + H+ (R03293, EC 1.5.1.2). Catalysed by pyrroline-5-carboxylate reductase: proC.
* L-4-Hydroxyglutamate semialdehyde => L-erythro-4-Hydroxyglutamate. L-erythro-4-Hydroxyglutamate + NADH + H+ <=> L-4-Hydroxyglutamate semialdehyde + NAD+ + H2O (R05051, EC 1.2.1.88). Catalysed by RHH-type transcriptional regulator, proline utilization regulon repressor / proline dehydrogenase / delta 1-pyrroline-5-carboxylate dehydrogenase: putA.
* L-erythro-4-Hydroxyglutamate => (4R)-4-Hydroxy-2-oxoglutarate. L-erythro-4-Hydroxyglutamate + 2-Oxoglutarate <=> (4R)-4-Hydroxy-2-oxoglutarate + L-Glutamate (R05052, EC 2.6.1.1). Catalysed by aspartate aminotransferase: aspC (ASA_1546).
* L-1-Pyrroline-3-hydroxy-5-carboxylate => L-erythro-4-Hydroxyglutamate. L-1-Pyrroline-3-hydroxy-5-carboxylate + NAD+ + 2 H2O <=> L-erythro-4-Hydroxyglutamate + NADH + H+ (R04444, EC 1.2.1.88). Catalysed by RHH-type transcriptional regulator, proline utilization regulon repressor / proline dehydrogenase / delta 1-pyrroline-5-carboxylate dehydrogenase: putA.
* L-1-Pyrroline-3-hydroxy-5-carboxylate => L-erythro-4-Hydroxyglutamate. L-1-Pyrroline-3-hydroxy-5-carboxylate + NADP+ + 2 H2O <=> L-erythro-4-Hydroxyglutamate + NADPH + H+ (R04445, EC 1.2.1.88). Catalysed by RHH-type transcriptional regulator, proline utilization regulon repressor / proline dehydrogenase / delta 1-pyrroline-5-carboxylate dehydrogenase: putA.

Modules complete in this genome:
* Proline biosynthesis, glutamate => proline (M00015)
* Proline degradation, proline => glutamate (M00970)
